A KEGG organism pathway
Organism: Siansivirga zeaxanthinifaciens (Prokaryotes > Bacteria > Bacteroidota > Siansivirga)
Derived from the reference map by orthology, which does not show that the pathway is active here.
Only part of this genome's gene assignments is listed here.

Reaction sequence 1
1) D-Glucose 1-phosphate => dTDP-glucose. dTTP + D-Glucose 1-phosphate <=> Diphosphate + dTDP-glucose (R02328, EC 2.7.7.24). Catalysed by glucose-1-phosphate thymidylyltransferase: AW14_03480, AW14_03710.
2) dTDP-glucose => dTDP-4-oxo-6-deoxy-D-glucose. dTDP-glucose <=> dTDP-4-oxo-6-deoxy-D-glucose + H2O (R06513, EC 4.2.1.46). Catalysed by dTDP-glucose 4,6-dehydratase: AW14_03640, AW14_03715.
3) dTDP-4-oxo-6-deoxy-D-glucose <=> dTDP-4-dehydro-beta-L-rhamnose (R06514, EC 5.1.3.13). Catalysed by dTDP-4-dehydrorhamnose 3,5-epimerase: AW14_03705.
4) dTDP-4-dehydro-beta-L-rhamnose => dTDP-L-rhamnose. dTDP-L-rhamnose + NADP+ <=> dTDP-4-dehydro-beta-L-rhamnose + NADPH + H+ (R02777, EC 1.1.1.133). Catalysed by dTDP-4-dehydrorhamnose reductase: AW14_03700.

The pathway described above: Polyketide sugar unit biosynthesis - Siansivirga zeaxanthinifaciens
KEGG pathway sze00523
Class: Metabolism > Metabolism of terpenoids and polyketides

Modules complete in this genome
* dTDP-L-Rha biosynthesis, Glc-1P => dTDP-L-Rha (M00793)
